ACSL4: predicted functional interactions
Reactome functional interaction network. Organism: Homo sapiens.

ACSL4 has a predicted functional interaction (classifier score) with ACSL3 (0.94), ACSL5 (0.91), CDC42 (0.90), HDAC6 (0.88), RAB7A (0.89).